# Phenazine biosynthesis - Vogesella sp. XCS3
KEGG pathway vox00405
Organism: Vogesella sp. XCS3 (Prokaryotes > Bacteria > Betaproteobacteria > Vogesella)
Derived from the reference map by orthology, which does not show that the pathway is active here.
Only part of this genome's gene assignments is listed here.
Class: Metabolism > Biosynthesis of other secondary metabolites

Reactions
Chorismate => Anthranilate. Chorismate + L-Glutamine <=> Anthranilate + Pyruvate + L-Glutamate (R00986, EC 4.1.3.27). Catalysed by anthranilate synthase component I: trpE (LCH97_05315).
